EMBL GEMs Sporomusa ovata DSM 2662: Pyrimidine metabolism
Organism: Sporomusa ovata DSM 2662
3 reactions and 3 genes.
The model file names no subsystems; reactions are grouped by the subsystem or pathway that their identifiers have in BiGG, VMH, KEGG or MetaCyc, so a group may be only a fragment of its pathway.

reaction | equation | compartment | EC | gene rule | PMID
DCMPDA: DCMP deaminase | DCMP + H+ + H2O <=> DUMP + Ammonium | cytosol | 3.5.4.12 | WP_021169360.1 | -
PYNP1: Pyrimidine-nucleoside phosphorylase (cytosine) | Cytosine + Alpha-D-Ribose 1-phosphate => Cytidine + Phosphate | cytosol | 2.4.2.2 | WP_021170084.1 | -
URIK3: Uridine kinase (ITP:Uridine) | ITP + Uridine => H+ + IDP + UMP | cytosol | 2.7.1.48 | WP_037592203.1 | -

Genes: WP_021169360.1, WP_021170084.1, WP_037592203.1